3,4-dihydroxybenzoate biosynthesis in Kineococcus aurantiacus

Class: Aromatic compound metabolism. Proteins placed by automatic annotation (unreviewed entries).

Sub-pathway: 3,4-dihydroxybenzoate from 3-dehydroquinate
Step 2 of 2: 3-dehydroshikimate dehydratase (EC 4.2.1.118). Genes: BJ968_003902 (A0A7Y9DPF0)
  3-dehydroshikimate = 3,4-dihydroxybenzoate + H2O [RHEA:24848]
